ecHepG2 (ecModels, ecHepG2): Isolated (part 1 of 2)
Organism: Homo sapiens
354 reactions and 348 genes.

1. HMR_9489, EC 3.1.3.17
   [phosphorylase A] + 4 H2O → 2 [phosphorylase B] + 4 Pi  (cytosol)

2. (arm)
   2 [phosphorylase B] + 4 ATP → pmet_HMR_9488  (cytosol)
   Genes: PHKA2 or PHKA1 or PHKB or PHKG2 or CALM1

3. (No1)
   pmet_HMR_9488 [cytosol] + 1.1455e-05 prot_P46019 [extracellular] → [phosphorylase A] [cytosol] + 4 ADP [cytosol]
   Genes: PHKA2

4. (No2)
   pmet_HMR_9488 [cytosol] + 1.1455e-05 prot_P46020 [extracellular] → [phosphorylase A] [cytosol] + 4 ADP [cytosol]
   Genes: PHKA1

5. (No3)
   pmet_HMR_9488 [cytosol] + 1.1455e-05 prot_Q93100 [extracellular] → [phosphorylase A] [cytosol] + 4 ADP [cytosol]
   Genes: PHKB

6. (No4)
   pmet_HMR_9488 [cytosol] + 1.1455e-05 prot_P15735 [extracellular] → [phosphorylase A] [cytosol] + 4 ADP [cytosol]
   Genes: PHKG2

7. (No5)
   pmet_HMR_9488 [cytosol] + 1.1455e-05 prot_P0DP23 [extracellular] → [phosphorylase A] [cytosol] + 4 ADP [cytosol]
   Genes: CALM1

8. HMR_9494, EC 3.1.3.53
   [myosin light chain]-phosphate + H2O → [myosin light chain] + Pi  (cytosol)

9. (arm)
   [myosin light chain] + ATP → pmet_HMR_9493  (cytosol)
   Genes: MYLK or OBSL1

10. (No1)
   pmet_HMR_9493 [cytosol] + 5.3729e-05 prot_Q15746 [extracellular] → [myosin light chain]-phosphate [cytosol] + ADP [cytosol]
   Genes: MYLK

11. (No2)
   pmet_HMR_9493 [cytosol] + 5.3729e-05 prot_O75147 [extracellular] → [myosin light chain]-phosphate [cytosol] + ADP [cytosol]
   Genes: OBSL1

12. (arm)
   [pyruvate dehydrogenase (acetyl transferring)]-phosphate + H2O → pmet_HMR_9516  (cytosol)
   Genes: PDP1 or PDP2

13. (No1)
   pmet_HMR_9516 [cytosol] + 4.8309e-05 prot_Q9P0J1 [extracellular] → [pyruvate dehydrogenase (acetyl transferring)] [cytosol] + Pi [cytosol]
   Genes: PDP1

14. (arm)
   [pyruvate dehydrogenase (acetyl transferring)] + ATP → pmet_HMR_9517  (cytosol)
   Genes: PDK2 or PDK3 or PDK1

15. (No1)
   pmet_HMR_9517 [cytosol] + 8.8183e-05 prot_Q15119 [extracellular] → [pyruvate dehydrogenase (acetyl transferring)]-phosphate [cytosol] + ADP [cytosol]
   Genes: PDK2

16. (No2)
   pmet_HMR_9517 [cytosol] + 8.8183e-05 prot_Q15120 [extracellular] → [pyruvate dehydrogenase (acetyl transferring)]-phosphate [cytosol] + ADP [cytosol]
   Genes: PDK3

17. (No3)
   pmet_HMR_9517 [cytosol] + 8.8183e-05 prot_Q15118 [extracellular] → [pyruvate dehydrogenase (acetyl transferring)]-phosphate [cytosol] + ADP [cytosol]
   Genes: PDK1

18. (No2)
   pmet_HMR_9516 [cytosol] + 4.8309e-05 prot_Q9P2J9 [extracellular] → [pyruvate dehydrogenase (acetyl transferring)] [cytosol] + Pi [cytosol]
   Genes: PDP2

19. (arm)
   [protein] + ATP → pmet_HMR_9577  (cytosol)
   Genes: MAP3K9 or CDKL3 or MARK4 or CDKL5 or CDK11A or DYRK4 or MAP4K3 or MAP4K5 or CLK1 or VRK2 or MAP2K3 or TRIO or MAPK9 or EIF2AK2 or RIOK2 or CDK17 or WNK1 or HIPK2 or PKN2 or MAP2K4 or SLK or CDK13 or PRKCZ or ROCK1 or MAST4 or MAPK6 or TESK2 or CSNK2A2 or MAP4K4 or PRKACA or SPEG or MARK2 or STK10 or MAP3K13 or NUAK1 or MARK3 or MAP2K7 or ARAF or MKNK1 or MOK or STK17B or MAP3K4 or MAST2 or EIF2AK1 or NLK or AURKA or MAPKAPK5 or MAP3K20 or TRPM7 or MAP3K1 or SRPK1 or CDC7 or MAST3 or MKNK2 or MAPK1 or CDKL1 or VRK1 or SGK2 or STK4 or CSNK2A1 or RIOK3 or PIM2 or CDK16 or STK24 or MAPK3 or SGK3 or RIPK2 or IKBKB or STK3 or DMPK or VRK3 or DYRK1B or AKT2 or PRKD2 or MAST1 or CDK6 or PRKAG2 or LIMK1 or TGFBR1 or TESK1 or MAPK8 or BMPR1A or MAP3K8 or RPS6KB1 or PRKAR1A or MAP2K6 or HIPK3 or CAMKK2 or MAPK14 or STK38 or CILK1 or PRP4K or TTK or CERT1 or CLK4 or CSNK1A1 or PRKAR2A or MAPKAPK3 or ACVR2B or NEK4 or ACVR1 or STK16 or PASK or STK25 or PRKD3 or AAK1 or CDK18 or NEK2 or RPS6KA1 or STK11 or SGK1 or NEK6 or NEK9 or MASTL or ACVR2A or CIT or PKN1 or CDK2 or RIOK1 or GTF2F1 or STK35 or WNK4 or MAP2K2 or DYRK2 or PKMYT1 or EIF2AK4 or PRKCSH or STK33 or PAK4 or MAP3K10 or LATS1 or PRKAB2 or RAF1 or PRKAA1 or CDK8 or DSTYK or CSNK1G2 or CDK7 or IRAK2 or CAMK1 or ROCK2 or STK26 or TAOK3 or SRPK2 or MAP3K7 or CDK4 or ACVR1B or NEK3 or RPS6KC1 or CDK9 or PRPF4 or PIM1 or RIPK1 or NEK1 or MAP2K5 or BMP2K or TSSK4 or ULK3 or PDPK1 or MINK1 or CSNK1D or HUNK or AKT1 or PLK4 or MAP3K6 or PRKACB or IKBKE or DYRK3 or CDC42BPA or CAMK2D or PLK2 or TLK2 or CASK or TAF1 or CAMK2G or PAK1 or ATM or CHEK1 or TAOK2 or LATS2 or CSNK1G3 or NEK7 or UHMK1 or PRKCA or CDK19 or MAPK13 or BUB1B or SMG1 or DYRK1A or BRAF or PINK1 or PSKH1 or KALRN or PKN3 or TAOK1 or SIK3 or NEK8 or RPS6KA4 or PRKAA2 or TSSK3 or MAPKAPK2 or HIPK1 or STK36 or TGFBR2 or NUAK2 or PRKCI or SNRK or PRKCD or STK17A or CDK5 or FASTK or WNK2 or MELK or STK32C or ILK or WEE1 or MAPK7 or PLK1 or CDK12 or DAPK3 or ULK4 or MAP4K2 or PBK or MLKL or MAP2K1 or CSNK1G1 or BUB1 or MAP3K2 or SIK2 or CDK1 or PRKCE or CDC42BPG or EIF2AK3 or TP53RK or OXSR1 or MAP3K11 or PLK3 or ATR or RPS6KB2 or CLK2 or ULK1 or RPS6KA3 or ERN1 or GAK or AURKB or CLK3 or PAK2 or MAP3K15 or LMTK1 or LIMK2 or RIPK4 or TBK1 or CHEK2 or IRAK1 or CDK10 or BCR or MAPK12 or PRKAR1B or PIK3R4 or DAPK1 or IRAK4 or PIM3 or TLK1 or STK39 or CDC42BPB or MAP3K3 or BMPR2 or WHR1 or CSNK2B or STK38L or CHUK or CSNK1E or CDK11B or CDK3 or PRKDC

20. (No1)
   pmet_HMR_9577 [cytosol] + 0.0010684 prot_P80192 [extracellular] → ADP [cytosol] + phosphoprotein [cytosol]
   Genes: MAP3K9

21. (arm)
   H2O + phosphoprotein → pmet_HMR_9578  (cytosol)
   Genes: PPP5C or PHLPP2 or CTDP1 or PPP2R2C or DUSP13B or DUSP12 or PHLPP1 or SSH1 or PPM1F or CDKN3 or PPM1A or PPP2CB or PPP2R1A or PPP3CB or DUSP3 or PTPMT1 or DUSP16 or EPM2A or DUSP22 or PPP2CA or PPM1G or PPP6C or PPP1R3C or DUSP1 or PPP3CC or RPAP2 or STYXL1 or DUSP9 or ILKAP or PPP2R1B or PPM1B or DUSP5 or PPP3CA or DUSP6 or SSH2 or DUSP10 or DUSP11 or CTDSP1 or CTDSPL or PPP4C or SSU72 or DUSP14 or DUSP19 or PPM1K or DUSP7 or PPM1M or UBLCP1 or DUSP18 or PPP2R3B or PPM1D or PPP1CA or SSH3 or CTDSP2 or PPP1R2 or DUSP8 or PPP1CC or DUSP28 or PPP1CB or PPP3R1 or PPP2R2A or PGAM5

22. (No1)
   pmet_HMR_9578 [cytosol] + 1.634e-06 prot_P53041 [extracellular] → [protein] [cytosol] + Pi [cytosol]
   Genes: PPP5C

23. (No2)
   pmet_HMR_9578 [cytosol] + 1.634e-06 prot_Q6ZVD8 [extracellular] → [protein] [cytosol] + Pi [cytosol]
   Genes: PHLPP2

24. (No3)
   pmet_HMR_9578 [cytosol] + 1.634e-06 prot_Q9Y5B0 [extracellular] → [protein] [cytosol] + Pi [cytosol]
   Genes: CTDP1

25. (No4)
   pmet_HMR_9578 [cytosol] + 2.8607e-07 prot_Q9Y2T4 [extracellular] → [protein] [cytosol] + Pi [cytosol]
   Genes: PPP2R2C

26. (No5)
   1.0767e-06 prot_Q6B8I1 [extracellular] + pmet_HMR_9578 [cytosol] → [protein] [cytosol] + Pi [cytosol]
   Genes: DUSP13B

27. (No6)
   1.0767e-06 prot_Q9UNI6 [extracellular] + pmet_HMR_9578 [cytosol] → [protein] [cytosol] + Pi [cytosol]
   Genes: DUSP12

28. (No7)
   pmet_HMR_9578 [cytosol] + 1.634e-06 prot_O60346 [extracellular] → [protein] [cytosol] + Pi [cytosol]
   Genes: PHLPP1

29. (No8)
   1.0767e-06 prot_Q8WYL5 [extracellular] + pmet_HMR_9578 [cytosol] → [protein] [cytosol] + Pi [cytosol]
   Genes: SSH1

30. (No9)
   pmet_HMR_9578 [cytosol] + 1.634e-06 prot_P49593 [extracellular] → [protein] [cytosol] + Pi [cytosol]
   Genes: PPM1F

31. (No10)
   1.0767e-06 prot_Q16667 [extracellular] + pmet_HMR_9578 [cytosol] → [protein] [cytosol] + Pi [cytosol]
   Genes: CDKN3

32. (No11)
   pmet_HMR_9578 [cytosol] + 1.634e-06 prot_P35813 [extracellular] → [protein] [cytosol] + Pi [cytosol]
   Genes: PPM1A

33. (No12)
   pmet_HMR_9578 [cytosol] + 1.634e-06 prot_P62714 [extracellular] → [protein] [cytosol] + Pi [cytosol]
   Genes: PPP2CB

34. (No13)
   pmet_HMR_9578 [cytosol] + 2.8607e-07 prot_P30153 [extracellular] → [protein] [cytosol] + Pi [cytosol]
   Genes: PPP2R1A

35. (No14)
   pmet_HMR_9578 [cytosol] + 1.634e-06 prot_P16298 [extracellular] → [protein] [cytosol] + Pi [cytosol]
   Genes: PPP3CB

36. (No15)
   1.0767e-06 prot_P51452 [extracellular] + pmet_HMR_9578 [cytosol] → [protein] [cytosol] + Pi [cytosol]
   Genes: DUSP3

37. (No16)
   1.0767e-06 prot_Q8WUK0 [extracellular] + pmet_HMR_9578 [cytosol] → [protein] [cytosol] + Pi [cytosol]
   Genes: PTPMT1

38. (No17)
   1.0767e-06 prot_Q9BY84 [extracellular] + pmet_HMR_9578 [cytosol] → [protein] [cytosol] + Pi [cytosol]
   Genes: DUSP16

39. (No18)
   2.8607e-07 prot_O95278 [extracellular] + pmet_HMR_9578 [cytosol] → [protein] [cytosol] + Pi [cytosol]
   Genes: EPM2A

40. (No19)
   1.0767e-06 prot_Q9NRW4 [extracellular] + pmet_HMR_9578 [cytosol] → [protein] [cytosol] + Pi [cytosol]
   Genes: DUSP22

41. (No20)
   pmet_HMR_9578 [cytosol] + 1.634e-06 prot_P67775 [extracellular] → [protein] [cytosol] + Pi [cytosol]
   Genes: PPP2CA

42. (No21)
   pmet_HMR_9578 [cytosol] + 1.634e-06 prot_O15355 [extracellular] → [protein] [cytosol] + Pi [cytosol]
   Genes: PPM1G

43. (No22)
   pmet_HMR_9578 [cytosol] + 1.634e-06 prot_O00743 [extracellular] → [protein] [cytosol] + Pi [cytosol]
   Genes: PPP6C

44. (No23)
   2.8607e-07 prot_Q9UQK1 [extracellular] + pmet_HMR_9578 [cytosol] → [protein] [cytosol] + Pi [cytosol]
   Genes: PPP1R3C

45. (No24)
   1.0767e-06 prot_P28562 [extracellular] + pmet_HMR_9578 [cytosol] → [protein] [cytosol] + Pi [cytosol]
   Genes: DUSP1

46. (No25)
   pmet_HMR_9578 [cytosol] + 1.634e-06 prot_P48454 [extracellular] → [protein] [cytosol] + Pi [cytosol]
   Genes: PPP3CC

47. (No26)
   pmet_HMR_9578 [cytosol] + 1.634e-06 prot_Q8IXW5 [extracellular] → [protein] [cytosol] + Pi [cytosol]
   Genes: RPAP2

48. (No27)
   2.8607e-07 prot_Q9Y6J8 [extracellular] + pmet_HMR_9578 [cytosol] → [protein] [cytosol] + Pi [cytosol]
   Genes: STYXL1

49. (No28)
   1.0767e-06 prot_Q99956 [extracellular] + pmet_HMR_9578 [cytosol] → [protein] [cytosol] + Pi [cytosol]
   Genes: DUSP9

50. (No29)
   pmet_HMR_9578 [cytosol] + 1.634e-06 prot_Q9H0C8 [extracellular] → [protein] [cytosol] + Pi [cytosol]
   Genes: ILKAP

51. (No30)
   pmet_HMR_9578 [cytosol] + 2.8607e-07 prot_P30154 [extracellular] → [protein] [cytosol] + Pi [cytosol]
   Genes: PPP2R1B

52. (No31)
   pmet_HMR_9578 [cytosol] + 1.634e-06 prot_O75688 [extracellular] → [protein] [cytosol] + Pi [cytosol]
   Genes: PPM1B

53. (No32)
   1.0767e-06 prot_Q16690 [extracellular] + pmet_HMR_9578 [cytosol] → [protein] [cytosol] + Pi [cytosol]
   Genes: DUSP5

54. (No33)
   pmet_HMR_9578 [cytosol] + 1.634e-06 prot_Q08209 [extracellular] → [protein] [cytosol] + Pi [cytosol]
   Genes: PPP3CA

55. (No34)
   1.0767e-06 prot_Q16828 [extracellular] + pmet_HMR_9578 [cytosol] → [protein] [cytosol] + Pi [cytosol]
   Genes: DUSP6

56. (No35)
   1.0767e-06 prot_Q76I76 [extracellular] + pmet_HMR_9578 [cytosol] → [protein] [cytosol] + Pi [cytosol]
   Genes: SSH2

57. (No36)
   1.0767e-06 prot_Q9Y6W6 [extracellular] + pmet_HMR_9578 [cytosol] → [protein] [cytosol] + Pi [cytosol]
   Genes: DUSP10

58. (No37)
   2.8607e-07 prot_O75319 [extracellular] + pmet_HMR_9578 [cytosol] → [protein] [cytosol] + Pi [cytosol]
   Genes: DUSP11

59. (No38)
   pmet_HMR_9578 [cytosol] + 1.634e-06 prot_Q9GZU7 [extracellular] → [protein] [cytosol] + Pi [cytosol]
   Genes: CTDSP1

60. (No39)
   pmet_HMR_9578 [cytosol] + 1.634e-06 prot_O15194 [extracellular] → [protein] [cytosol] + Pi [cytosol]
   Genes: CTDSPL

61. (No40)
   pmet_HMR_9578 [cytosol] + 1.634e-06 prot_P60510 [extracellular] → [protein] [cytosol] + Pi [cytosol]
   Genes: PPP4C

62. (No41)
   pmet_HMR_9578 [cytosol] + 1.634e-06 prot_Q9NP77 [extracellular] → [protein] [cytosol] + Pi [cytosol]
   Genes: SSU72

63. (No42)
   1.0767e-06 prot_Q8WTR2 [extracellular] + pmet_HMR_9578 [cytosol] → [protein] [cytosol] + Pi [cytosol]
   Genes: DUSP19

64. (No43)
   pmet_HMR_9578 [cytosol] + 1.634e-06 prot_Q8N3J5 [extracellular] → [protein] [cytosol] + Pi [cytosol]
   Genes: PPM1K

65. (No44)
   1.0767e-06 prot_Q16829 [extracellular] + pmet_HMR_9578 [cytosol] → [protein] [cytosol] + Pi [cytosol]
   Genes: DUSP7

66. (No45)
   pmet_HMR_9578 [cytosol] + 1.634e-06 prot_Q96MI6 [extracellular] → [protein] [cytosol] + Pi [cytosol]
   Genes: PPM1M

67. (No46)
   pmet_HMR_9578 [cytosol] + 1.634e-06 prot_Q8WVY7 [extracellular] → [protein] [cytosol] + Pi [cytosol]
   Genes: UBLCP1

68. (No47)
   1.0767e-06 prot_Q8NEJ0 [extracellular] + pmet_HMR_9578 [cytosol] → [protein] [cytosol] + Pi [cytosol]
   Genes: DUSP18

69. (No48)
   pmet_HMR_9578 [cytosol] + 2.8607e-07 prot_Q9Y5P8 [extracellular] → [protein] [cytosol] + Pi [cytosol]
   Genes: PPP2R3B

70. (No49)
   pmet_HMR_9578 [cytosol] + 1.634e-06 prot_O15297 [extracellular] → [protein] [cytosol] + Pi [cytosol]
   Genes: PPM1D

71. (No50)
   pmet_HMR_9578 [cytosol] + 1.634e-06 prot_P62136 [extracellular] → [protein] [cytosol] + Pi [cytosol]
   Genes: PPP1CA

72. (No2)
   pmet_HMR_9577 [cytosol] + 0.00099206 prot_Q8IVW4 [extracellular] → ADP [cytosol] + phosphoprotein [cytosol]
   Genes: CDKL3

73. (No3)
   pmet_HMR_9577 [cytosol] + 1.7361 prot_Q96L34 [extracellular] → ADP [cytosol] + phosphoprotein [cytosol]
   Genes: MARK4

74. (No4)
   pmet_HMR_9577 [cytosol] + 0.00099206 prot_O76039 [extracellular] → ADP [cytosol] + phosphoprotein [cytosol]
   Genes: CDKL5

75. (No5)
   pmet_HMR_9577 [cytosol] + 0.00099206 prot_Q9UQ88 [extracellular] → ADP [cytosol] + phosphoprotein [cytosol]
   Genes: CDK11A

76. (No6)
   5.291e-05 prot_Q9NR20 [extracellular] + pmet_HMR_9577 [cytosol] → ADP [cytosol] + phosphoprotein [cytosol]
   Genes: DYRK4

77. (No7)
   pmet_HMR_9577 [cytosol] + 1.7361 prot_Q8IVH8 [extracellular] → ADP [cytosol] + phosphoprotein [cytosol]
   Genes: MAP4K3

78. (No8)
   pmet_HMR_9577 [cytosol] + 1.7361 prot_Q9Y4K4 [extracellular] → ADP [cytosol] + phosphoprotein [cytosol]
   Genes: MAP4K5

79. (No9)
   5.291e-05 prot_P49759 [extracellular] + pmet_HMR_9577 [cytosol] → ADP [cytosol] + phosphoprotein [cytosol]
   Genes: CLK1

80. (No10)
   pmet_HMR_9577 [cytosol] + 1.7361 prot_Q86Y07 [extracellular] → ADP [cytosol] + phosphoprotein [cytosol]
   Genes: VRK2

81. (No11)
   0.003268 prot_P46734 [extracellular] + pmet_HMR_9577 [cytosol] → ADP [cytosol] + phosphoprotein [cytosol]
   Genes: MAP2K3

82. (No12)
   pmet_HMR_9577 [cytosol] + 1.7361 prot_O75962 [extracellular] → ADP [cytosol] + phosphoprotein [cytosol]
   Genes: TRIO

83. (No13)
   pmet_HMR_9577 [cytosol] + 0.00028345 prot_P45984 [extracellular] → ADP [cytosol] + phosphoprotein [cytosol]
   Genes: MAPK9

84. (No14)
   pmet_HMR_9577 [cytosol] + 5.0505e-06 prot_P19525 [extracellular] → ADP [cytosol] + phosphoprotein [cytosol]
   Genes: EIF2AK2

85. (No15)
   pmet_HMR_9577 [cytosol] + 1.7361 prot_Q9BVS4 [extracellular] → ADP [cytosol] + phosphoprotein [cytosol]
   Genes: RIOK2

86. (No16)
   pmet_HMR_9577 [cytosol] + 0.00099206 prot_Q00537 [extracellular] → ADP [cytosol] + phosphoprotein [cytosol]
   Genes: CDK17

87. (No17)
   pmet_HMR_9577 [cytosol] + 1.7361 prot_Q9H4A3 [extracellular] → ADP [cytosol] + phosphoprotein [cytosol]
   Genes: WNK1

88. (No18)
   pmet_HMR_9577 [cytosol] + 1.7361 prot_Q9H2X6 [extracellular] → ADP [cytosol] + phosphoprotein [cytosol]
   Genes: HIPK2

89. (No19)
   pmet_HMR_9577 [cytosol] + 2.8058e-05 prot_Q16513 [extracellular] → ADP [cytosol] + phosphoprotein [cytosol]
   Genes: PKN2

90. (No20)
   0.003268 prot_P45985 [extracellular] + pmet_HMR_9577 [cytosol] → ADP [cytosol] + phosphoprotein [cytosol]
   Genes: MAP2K4

91. (No21)
   pmet_HMR_9577 [cytosol] + 1.7361 prot_Q9H2G2 [extracellular] → ADP [cytosol] + phosphoprotein [cytosol]
   Genes: SLK

92. (No22)
   pmet_HMR_9577 [cytosol] + 0.00099206 prot_Q14004 [extracellular] → ADP [cytosol] + phosphoprotein [cytosol]
   Genes: CDK13

93. (No23)
   pmet_HMR_9577 [cytosol] + 2.8058e-05 prot_Q05513 [extracellular] → ADP [cytosol] + phosphoprotein [cytosol]
   Genes: PRKCZ

94. (No24)
   pmet_HMR_9577 [cytosol] + 1.7361 prot_Q13464 [extracellular] → ADP [cytosol] + phosphoprotein [cytosol]
   Genes: ROCK1

95. (No25)
   pmet_HMR_9577 [cytosol] + 1.7361 prot_O15021 [extracellular] → ADP [cytosol] + phosphoprotein [cytosol]
   Genes: MAST4

96. (No26)
   pmet_HMR_9577 [cytosol] + 0.00028345 prot_Q16659 [extracellular] → ADP [cytosol] + phosphoprotein [cytosol]
   Genes: MAPK6

97. (No27)
   5.291e-05 prot_Q96S53 [extracellular] + pmet_HMR_9577 [cytosol] → ADP [cytosol] + phosphoprotein [cytosol]
   Genes: TESK2

98. (No28)
   pmet_HMR_9577 [cytosol] + 1.7361 prot_P19784 [extracellular] → ADP [cytosol] + phosphoprotein [cytosol]
   Genes: CSNK2A2

99. (No29)
   pmet_HMR_9577 [cytosol] + 1.7361 prot_O95819 [extracellular] → ADP [cytosol] + phosphoprotein [cytosol]
   Genes: MAP4K4

100. (No30)
   pmet_HMR_9577 [cytosol] + 1.4172e-05 prot_P17612 [extracellular] → ADP [cytosol] + phosphoprotein [cytosol]
   Genes: PRKACA

101. (No31)
   pmet_HMR_9577 [cytosol] + 1.7361 prot_Q15772 [extracellular] → ADP [cytosol] + phosphoprotein [cytosol]
   Genes: SPEG

102. (No32)
   pmet_HMR_9577 [cytosol] + 1.7361 prot_Q7KZI7 [extracellular] → ADP [cytosol] + phosphoprotein [cytosol]
   Genes: MARK2

103. (No33)
   pmet_HMR_9577 [cytosol] + 1.7361 prot_O94804 [extracellular] → ADP [cytosol] + phosphoprotein [cytosol]
   Genes: STK10

104. (No34)
   pmet_HMR_9577 [cytosol] + 0.0010684 prot_O43283 [extracellular] → ADP [cytosol] + phosphoprotein [cytosol]
   Genes: MAP3K13

105. (No35)
   pmet_HMR_9577 [cytosol] + 1.7361 prot_O60285 [extracellular] → ADP [cytosol] + phosphoprotein [cytosol]
   Genes: NUAK1

106. (No36)
   pmet_HMR_9577 [cytosol] + 1.7361 prot_P27448 [extracellular] → ADP [cytosol] + phosphoprotein [cytosol]
   Genes: MARK3

107. (No37)
   0.003268 prot_O14733 [extracellular] + pmet_HMR_9577 [cytosol] → ADP [cytosol] + phosphoprotein [cytosol]
   Genes: MAP2K7

108. (No38)
   pmet_HMR_9577 [cytosol] + 1.7361 prot_P10398 [extracellular] → ADP [cytosol] + phosphoprotein [cytosol]
   Genes: ARAF

109. (No39)
   pmet_HMR_9577 [cytosol] + 1.7361 prot_Q9BUB5 [extracellular] → ADP [cytosol] + phosphoprotein [cytosol]
   Genes: MKNK1

110. (No40)
   pmet_HMR_9577 [cytosol] + 0.00099206 prot_Q9UQ07 [extracellular] → ADP [cytosol] + phosphoprotein [cytosol]
   Genes: MOK

111. (No41)
   pmet_HMR_9577 [cytosol] + 1.7361 prot_O94768 [extracellular] → ADP [cytosol] + phosphoprotein [cytosol]
   Genes: STK17B

112. (No42)
   pmet_HMR_9577 [cytosol] + 0.0010684 prot_Q9Y6R4 [extracellular] → ADP [cytosol] + phosphoprotein [cytosol]
   Genes: MAP3K4

113. (No43)
   pmet_HMR_9577 [cytosol] + 1.7361 prot_Q6P0Q8 [extracellular] → ADP [cytosol] + phosphoprotein [cytosol]
   Genes: MAST2

114. (No44)
   pmet_HMR_9577 [cytosol] + 1.7361 prot_Q9BQI3 [extracellular] → ADP [cytosol] + phosphoprotein [cytosol]
   Genes: EIF2AK1

115. (No45)
   pmet_HMR_9577 [cytosol] + 0.00028345 prot_Q9UBE8 [extracellular] → ADP [cytosol] + phosphoprotein [cytosol]
   Genes: NLK

116. (No46)
   pmet_HMR_9577 [cytosol] + 1.7361 prot_O14965 [extracellular] → ADP [cytosol] + phosphoprotein [cytosol]
   Genes: AURKA

117. (No47)
   pmet_HMR_9577 [cytosol] + 1.7361 prot_Q8IW41 [extracellular] → ADP [cytosol] + phosphoprotein [cytosol]
   Genes: MAPKAPK5

118. (No48)
   pmet_HMR_9577 [cytosol] + 0.0010684 prot_Q9NYL2 [extracellular] → ADP [cytosol] + phosphoprotein [cytosol]
   Genes: MAP3K20

119. (No49)
   pmet_HMR_9577 [cytosol] + 1.7361 prot_Q96QT4 [extracellular] → ADP [cytosol] + phosphoprotein [cytosol]
   Genes: TRPM7

120. (No50)
   pmet_HMR_9577 [cytosol] + 0.0010684 prot_Q13233 [extracellular] → ADP [cytosol] + phosphoprotein [cytosol]
   Genes: MAP3K1

121. (No51)
   pmet_HMR_9577 [cytosol] + 1.7361 prot_Q96SB4 [extracellular] → ADP [cytosol] + phosphoprotein [cytosol]
   Genes: SRPK1

122. (No52)
   pmet_HMR_9577 [cytosol] + 1.7361 prot_O00311 [extracellular] → ADP [cytosol] + phosphoprotein [cytosol]
   Genes: CDC7

123. (No53)
   pmet_HMR_9577 [cytosol] + 1.7361 prot_O60307 [extracellular] → ADP [cytosol] + phosphoprotein [cytosol]
   Genes: MAST3

124. (No54)
   pmet_HMR_9577 [cytosol] + 1.7361 prot_Q9HBH9 [extracellular] → ADP [cytosol] + phosphoprotein [cytosol]
   Genes: MKNK2

125. (No55)
   pmet_HMR_9577 [cytosol] + 0.00028345 prot_P28482 [extracellular] → ADP [cytosol] + phosphoprotein [cytosol]
   Genes: MAPK1

126. (No56)
   pmet_HMR_9577 [cytosol] + 0.00099206 prot_Q00532 [extracellular] → ADP [cytosol] + phosphoprotein [cytosol]
   Genes: CDKL1

127. (No57)
   pmet_HMR_9577 [cytosol] + 1.7361 prot_Q99986 [extracellular] → ADP [cytosol] + phosphoprotein [cytosol]
   Genes: VRK1

128. (No58)
   pmet_HMR_9577 [cytosol] + 1.7361 prot_Q9HBY8 [extracellular] → ADP [cytosol] + phosphoprotein [cytosol]
   Genes: SGK2

129. (No59)
   pmet_HMR_9577 [cytosol] + 1.7361 prot_Q13043 [extracellular] → ADP [cytosol] + phosphoprotein [cytosol]
   Genes: STK4

130. (No60)
   pmet_HMR_9577 [cytosol] + 1.7361 prot_P68400 [extracellular] → ADP [cytosol] + phosphoprotein [cytosol]
   Genes: CSNK2A1

131. (No61)
   pmet_HMR_9577 [cytosol] + 1.7361 prot_O14730 [extracellular] → ADP [cytosol] + phosphoprotein [cytosol]
   Genes: RIOK3

132. (No62)
   pmet_HMR_9577 [cytosol] + 1.7361 prot_Q9P1W9 [extracellular] → ADP [cytosol] + phosphoprotein [cytosol]
   Genes: PIM2

133. (No63)
   pmet_HMR_9577 [cytosol] + 0.00099206 prot_Q00536 [extracellular] → ADP [cytosol] + phosphoprotein [cytosol]
   Genes: CDK16

134. (No64)
   pmet_HMR_9577 [cytosol] + 1.7361 prot_Q9Y6E0 [extracellular] → ADP [cytosol] + phosphoprotein [cytosol]
   Genes: STK24

135. (No65)
   pmet_HMR_9577 [cytosol] + 0.00028345 prot_P27361 [extracellular] → ADP [cytosol] + phosphoprotein [cytosol]
   Genes: MAPK3

136. (No66)
   pmet_HMR_9577 [cytosol] + 1.7361 prot_Q96BR1 [extracellular] → ADP [cytosol] + phosphoprotein [cytosol]
   Genes: SGK3

137. (No67)
   pmet_HMR_9577 [cytosol] + 5.0505e-06 prot_O43353 [extracellular] → ADP [cytosol] + phosphoprotein [cytosol]
   Genes: RIPK2

138. (No68)
   pmet_HMR_9577 [cytosol] + 2.8058e-05 prot_O14920 [extracellular] → ADP [cytosol] + phosphoprotein [cytosol]
   Genes: IKBKB

139. (No69)
   pmet_HMR_9577 [cytosol] + 1.7361 prot_Q13188 [extracellular] → ADP [cytosol] + phosphoprotein [cytosol]
   Genes: STK3

140. (No70)
   pmet_HMR_9577 [cytosol] + 1.7361 prot_Q09013 [extracellular] → ADP [cytosol] + phosphoprotein [cytosol]
   Genes: DMPK

141. (No71)
   pmet_HMR_9577 [cytosol] + 2.1368e-06 prot_Q8IV63 [extracellular] → ADP [cytosol] + phosphoprotein [cytosol]
   Genes: VRK3

142. (No72)
   5.291e-05 prot_Q9Y463 [extracellular] + pmet_HMR_9577 [cytosol] → ADP [cytosol] + phosphoprotein [cytosol]
   Genes: DYRK1B

143. (No73)
   pmet_HMR_9577 [cytosol] + 1.7361 prot_P31751 [extracellular] → ADP [cytosol] + phosphoprotein [cytosol]
   Genes: AKT2

144. (No74)
   pmet_HMR_9577 [cytosol] + 2.8058e-05 prot_Q9BZL6 [extracellular] → ADP [cytosol] + phosphoprotein [cytosol]
   Genes: PRKD2

145. (No75)
   pmet_HMR_9577 [cytosol] + 1.7361 prot_Q9Y2H9 [extracellular] → ADP [cytosol] + phosphoprotein [cytosol]
   Genes: MAST1

146. (No76)
   pmet_HMR_9577 [cytosol] + 0.00099206 prot_Q00534 [extracellular] → ADP [cytosol] + phosphoprotein [cytosol]
   Genes: CDK6

147. (No77)
   pmet_HMR_9577 [cytosol] + 2.1368e-06 prot_Q9UGJ0 [extracellular] → ADP [cytosol] + phosphoprotein [cytosol]
   Genes: PRKAG2

148. (No78)
   pmet_HMR_9577 [cytosol] + 1.7361 prot_P53667 [extracellular] → ADP [cytosol] + phosphoprotein [cytosol]
   Genes: LIMK1

149. (No79)
   pmet_HMR_9577 [cytosol] + 2.8058e-05 prot_P36897 [extracellular] → ADP [cytosol] + phosphoprotein [cytosol]
   Genes: TGFBR1

150. (No80)
   5.291e-05 prot_Q15569 [extracellular] + pmet_HMR_9577 [cytosol] → ADP [cytosol] + phosphoprotein [cytosol]
   Genes: TESK1

151. (No81)
   pmet_HMR_9577 [cytosol] + 0.00028345 prot_P45983 [extracellular] → ADP [cytosol] + phosphoprotein [cytosol]
   Genes: MAPK8

152. (No82)
   pmet_HMR_9577 [cytosol] + 2.8058e-05 prot_P36894 [extracellular] → ADP [cytosol] + phosphoprotein [cytosol]
   Genes: BMPR1A

153. (No83)
   pmet_HMR_9577 [cytosol] + 0.0010684 prot_P41279 [extracellular] → ADP [cytosol] + phosphoprotein [cytosol]
   Genes: MAP3K8

154. (No84)
   pmet_HMR_9577 [cytosol] + 1.7361 prot_P23443 [extracellular] → ADP [cytosol] + phosphoprotein [cytosol]
   Genes: RPS6KB1

155. (No85)
   pmet_HMR_9577 [cytosol] + 2.1368e-06 prot_P10644 [extracellular] → ADP [cytosol] + phosphoprotein [cytosol]
   Genes: PRKAR1A

156. (No86)
   0.003268 prot_P52564 [extracellular] + pmet_HMR_9577 [cytosol] → ADP [cytosol] + phosphoprotein [cytosol]
   Genes: MAP2K6

157. (No87)
   pmet_HMR_9577 [cytosol] + 1.7361 prot_Q9H422 [extracellular] → ADP [cytosol] + phosphoprotein [cytosol]
   Genes: HIPK3

158. (No88)
   pmet_HMR_9577 [cytosol] + 2.8058e-05 prot_Q96RR4 [extracellular] → ADP [cytosol] + phosphoprotein [cytosol]
   Genes: CAMKK2

159. (No89)
   pmet_HMR_9577 [cytosol] + 0.00028345 prot_Q16539 [extracellular] → ADP [cytosol] + phosphoprotein [cytosol]
   Genes: MAPK14

160. (No90)
   pmet_HMR_9577 [cytosol] + 1.7361 prot_Q15208 [extracellular] → ADP [cytosol] + phosphoprotein [cytosol]
   Genes: STK38

161. (No91)
   pmet_HMR_9577 [cytosol] + 1.7361 prot_Q9UPZ9 [extracellular] → ADP [cytosol] + phosphoprotein [cytosol]
   Genes: CILK1

162. (No92)
   pmet_HMR_9577 [cytosol] + 1.7361 prot_Q13523 [extracellular] → ADP [cytosol] + phosphoprotein [cytosol]
   Genes: PRP4K

163. (No93)
   5.291e-05 prot_P33981 [extracellular] + pmet_HMR_9577 [cytosol] → ADP [cytosol] + phosphoprotein [cytosol]
   Genes: TTK

164. (No94)
   pmet_HMR_9577 [cytosol] + 2.1368e-06 prot_Q9Y5P4 [extracellular] → ADP [cytosol] + phosphoprotein [cytosol]
   Genes: CERT1

165. (No95)
   5.291e-05 prot_Q9HAZ1 [extracellular] + pmet_HMR_9577 [cytosol] → ADP [cytosol] + phosphoprotein [cytosol]
   Genes: CLK4

166. (No96)
   pmet_HMR_9577 [cytosol] + 1.7361 prot_P48729 [extracellular] → ADP [cytosol] + phosphoprotein [cytosol]
   Genes: CSNK1A1

167. (No97)
   pmet_HMR_9577 [cytosol] + 2.1368e-06 prot_P13861 [extracellular] → ADP [cytosol] + phosphoprotein [cytosol]
   Genes: PRKAR2A

168. (No98)
   pmet_HMR_9577 [cytosol] + 1.7361 prot_Q16644 [extracellular] → ADP [cytosol] + phosphoprotein [cytosol]
   Genes: MAPKAPK3